Organism: Limnobaculum parvum. Proteins placed by automatic annotation (unreviewed entries).

Sub-pathway: 5-aminolevulinate from L-glutamyl-tRNA(Glu)
Step 1 of 2: glutamyl-tRNA reductase (EC 1.2.1.70). Genes: hemA (HYN51_02465, A0A2Y9U2L1)
  (S)-4-amino-5-oxopentanoate + tRNA(Glu) + NADP(+) = L-glutamyl-tRNA(Glu) + NADPH + H(+) [RHEA:12344]
Step 2 of 2: glutamate-1-semialdehyde 2,1-aminomutase (EC 5.4.3.8). Genes: hemL (HYN51_05430, A0A2Y9TWF4)
  (S)-4-amino-5-oxopentanoate = 5-aminolevulinate [RHEA:14265]

Sub-pathway: coproporphyrinogen-III from 5-aminolevulinate
Step 1 of 4: porphobilinogen synthase (EC 4.2.1.24). Genes: HYN51_08630 (A0A2Y9TYT5)
  2 5-aminolevulinate = porphobilinogen + 2 H2O + H(+) [RHEA:24064]
Step 2 of 4: hydroxymethylbilane synthase (EC 2.5.1.61). Genes: hemC (HYN51_09645, A0A2Y9TYJ3)
  4 porphobilinogen + H2O = hydroxymethylbilane + 4 NH4(+) [RHEA:13185]
Step 3 of 4: uroporphyrinogen-III synthase (EC 4.2.1.75). Genes: HYN51_09650 (A0A2Y9TYG3)
  hydroxymethylbilane = uroporphyrinogen III + H2O [RHEA:18965]
Step 4 of 4: uroporphyrinogen decarboxylase (EC 4.1.1.37). Genes: hemE (HYN51_11485, A0A2Y9TZF1)
  uroporphyrinogen III + 4 H(+) = coproporphyrinogen III + 4 CO2 [RHEA:19865]

Sub-pathway: protoporphyrinogen-IX from coproporphyrinogen-III (AdoMet route)
Step 1 of 1: coproporphyrinogen dehydrogenase (EC 1.3.98.3). Genes: hemN (HYN51_10630, A0A2Y9TZJ6)
  coproporphyrinogen III + 2 S-adenosyl-L-methionine = protoporphyrinogen IX + 2 5'-deoxyadenosine + 2 L-methionine + 2 CO2 [RHEA:15425]

Sub-pathway: protoporphyrin-IX from protoporphyrinogen-IX
Step 1 of 1: protoporphyrinogen IX dehydrogenase (quinone) (EC 1.3.5.3). Genes: hemG (HYN51_09515, A0A2Y9TYS9)
  protoporphyrinogen IX + 3 a menaquinone = protoporphyrin IX + 3 a menaquinol [RHEA:27409]
  protoporphyrinogen IX + 3 a ubiquinone = protoporphyrin IX + 3 a ubiquinol [RHEA:63936]
  protoporphyrinogen IX + 3 a quinone = protoporphyrin IX + 3 a quinol [RHEA:65032]

Pathway: protoporphyrin-IX biosynthesis (porphyrin-containing compound metabolism) in Limnobaculum parvum.
